Biotin biosynthesis in Paraburkholderia phenazinium

Class: Cofactor biosynthesis. Proteins placed by automatic annotation (unreviewed entries).

Sub-pathway: 7,8-diaminononanoate from 8-amino-7-oxononanoate (SAM route)
Step 1 of 1: adenosylmethionine--8-amino-7-oxononanoate transaminase (EC 2.6.1.62). Genes: bioA (SAMN05444165_6095, A0A1N6L5K5)
  (8S)-8-amino-7-oxononanoate + S-adenosyl-L-methionine = S-adenosyl-4-methylsulfanyl-2-oxobutanoate + (7R,8S)-7,8-diammoniononanoate [RHEA:16861]

Sub-pathway: biotin from 7,8-diaminononanoate
Step 1 of 2: dethiobiotin synthase (EC 6.3.3.3). Genes: bioD (SAMN05444165_6097, A0A1N6L5L0)
  (7R,8S)-7,8-diammoniononanoate + CO2 + ATP = (4R,5S)-dethiobiotin + ADP + phosphate + 3 H(+) [RHEA:15805]
Step 2 of 2: biotin synthase (EC 2.8.1.6). Genes: bioB (SAMN05444165_6098, A0A1N6L5K3)
  (4R,5S)-dethiobiotin + (sulfur carrier)-SH + 2 reduced [2Fe-2S]-[ferredoxin] + 2 S-adenosyl-L-methionine = (sulfur carrier)-H + biotin + 2 5'-deoxyadenosine + 2 L-methionine + 2 oxidized [2Fe-2S]-[ferredoxin] [RHEA:22060]

Not placed at a step:
Member: malonyl-[acyl-carrier protein] O-methyltransferase (EC 2.1.1.197). Genes: bioC (SAMN05444165_6005, A0A1N6L581)
  malonyl-[ACP] + S-adenosyl-L-methionine = malonyl-[ACP] methyl ester + S-adenosyl-L-homocysteine [RHEA:17105]
Member: 8-amino-7-oxononanoate synthase (EC 2.3.1.47). Genes: bioF (SAMN05444165_6096, A0A1N6L5V5)
  6-carboxyhexanoyl-[ACP] + L-alanine + H(+) = (8S)-8-amino-7-oxononanoate + holo-[ACP] + CO2 [RHEA:42288]
